MapMan bin: RNA processing > RNA surveillance > mRNA deadenylation-dependent decay > mRNA deadenylation > CCR4-NOT complex
Species: Musa acuminata
Database: MapMan bin assignment (PLAZA 5.0)
Identifier: 16.4.2.1.2
Parent bin: RNA processing > RNA surveillance > mRNA deadenylation-dependent decay > mRNA deadenylation
Child terms with annotated genes: RNA processing > RNA surveillance > mRNA deadenylation-dependent decay > mRNA deadenylation > CCR4-NOT complex > deadenylase component CCR4 (4); RNA processing > RNA surveillance > mRNA deadenylation-dependent decay > mRNA deadenylation > CCR4-NOT complex > deadenylase component CAF1 (4); RNA processing > RNA surveillance > mRNA deadenylation-dependent decay > mRNA deadenylation > CCR4-NOT complex > scaffold component NOT1 (1); RNA processing > RNA surveillance > mRNA deadenylation-dependent decay > mRNA deadenylation > CCR4-NOT complex > component NOT2 (3); RNA processing > RNA surveillance > mRNA deadenylation-dependent decay > mRNA deadenylation > CCR4-NOT complex > component NOT3/5 (2); RNA processing > RNA surveillance > mRNA deadenylation-dependent decay > mRNA deadenylation > CCR4-NOT complex > component NOT4 (4)

RNA processing > RNA surveillance > mRNA deadenylation-dependent decay > mRNA deadenylation > CCR4-NOT complex > deadenylase component CCR4 (4):
Ma04_g17940, Ma06_g31410, Ma09_g10650, Ma09_g25850

RNA processing > RNA surveillance > mRNA deadenylation-dependent decay > mRNA deadenylation > CCR4-NOT complex > deadenylase component CAF1 (4):
Ma06_g20750, Ma06_g20760, Ma09_g12870, Ma09_g30300

RNA processing > RNA surveillance > mRNA deadenylation-dependent decay > mRNA deadenylation > CCR4-NOT complex > scaffold component NOT1 (1):
Ma11_g04160

RNA processing > RNA surveillance > mRNA deadenylation-dependent decay > mRNA deadenylation > CCR4-NOT complex > component NOT2 (3):
Ma10_g04880, Ma06_g34020, Ma09_g04870

RNA processing > RNA surveillance > mRNA deadenylation-dependent decay > mRNA deadenylation > CCR4-NOT complex > component NOT3/5 (2):
Ma04_g28030, Ma05_g02740

RNA processing > RNA surveillance > mRNA deadenylation-dependent decay > mRNA deadenylation > CCR4-NOT complex > component NOT4 (4):
Ma06_g36360, Ma09_g03020, Ma10_g07180, Ma11_g08050
